Organism: Kribbella sandramycini. Proteins placed by automatic annotation (unreviewed entries).

Member: coproporphyrinogen III oxidase (coproporphyrin-forming) (EC 1.3.3.15). Genes: hemG (HPO96_13160, A0A7Y4P0L3)
  coproporphyrinogen III + 3 O2 = coproporphyrin III + 3 H2O2 [RHEA:43436]
Member: coproporphyrin ferrochelatase (EC 4.99.1.9). Genes: cpfC (HPO96_13370, A0A7Y4L0U2)
  Fe-coproporphyrin III + 2 H(+) = coproporphyrin III + Fe(2+) [RHEA:49572]

Pathway: protoheme biosynthesis (porphyrin-containing compound metabolism) in Kribbella sandramycini.
